7,8-dihydroneopterin triphosphate biosynthesis in Streptomyces mangrovisoli

Class: Cofactor biosynthesis. Proteins placed by automatic annotation (unreviewed entries).

Sub-pathway: 7,8-dihydroneopterin triphosphate from GTP
Step 1 of 1: GTP cyclohydrolase I (EC 3.5.4.16). Genes: folE (WN71_021555, A0A1J4NXH5)
  GTP + H2O = 7,8-dihydroneopterin 3'-triphosphate + formate + H(+) [RHEA:17473]
